# Cell cycle organisation > cell cycle control > cyclin-dependent regulation > cyclin-dependent protein kinase inhibitor activities > inhibitor (SIM)

Organism: Brassica oleracea
Source: MapMan bin assignment (PLAZA 5.0)

Genes assigned to this bin (35):
- BolC1t04289H
- BolC1t05388H
- BolC2t06039H
- BolC2t08838H
- BolC2t08840H
- BolC2t08841H
- BolC3t12657H
- BolC3t14838H
- BolC3t15480H
- BolC3t16694H
- BolC3t17422H
- BolC3t21307H
- BolC4t22633H
- BolC4t23735H
- BolC4t23814H
- BolC4t23815H
- BolC4t26325H
- BolC4t27332H
- BolC4t28112H
- BolC5t29323H
- BolC5t29387H
- BolC5t29651H
- BolC5t32002H
- BolC5t33045H
- BolC5t34409H
- BolC6t35764H
- BolC6t39522H
- BolC7t44195H
- BolC8t47109H
- BolC8t47150H
- BolC8t47157H
- BolC9t53287H
- BolC9t55044H
- BolC9t60147H
- BolC9t60164H

Identifier: 13.1.1.3.2
Parent bin: Cell cycle organisation > cell cycle control > cyclin-dependent regulation > cyclin-dependent protein kinase inhibitor activities
